1-deoxy-D-xylulose 5-phosphate biosynthesis in Aureimonas ureilytica

Class: Metabolic intermediate biosynthesis. Proteins placed by automatic annotation (unreviewed entries).

Sub-pathway: 1-deoxy-D-xylulose 5-phosphate from D-glyceraldehyde 3-phosphate and pyruvate
Step 1 of 1: 1-deoxy-D-xylulose-5-phosphate synthase (EC 2.2.1.7). Genes: dxs (NS365_11985, A0A175RRE9)
  D-glyceraldehyde 3-phosphate + pyruvate + H(+) = 1-deoxy-D-xylulose 5-phosphate + CO2 [RHEA:12605]
